Organism: Thermothelomyces thermophilus ATCC 42464. Proteins placed by automatic annotation (unreviewed entries).

Member: very-long-chain (3R)-3-hydroxyacyl-CoA dehydratase (EC 4.2.1.134). Genes: MYCTH_2304523 (G2QEQ5)
  a very-long-chain (3R)-3-hydroxyacyl-CoA = a very-long-chain (2E)-enoyl-CoA + H2O [RHEA:45812]
Member: very-long-chain 3-oxoacyl-CoA reductase (EC 1.1.1.330). Genes: MYCTH_2310645 (G2QLT1)
  a very-long-chain (3R)-3-hydroxyacyl-CoA + NADP(+) = a very-long-chain 3-oxoacyl-CoA + NADPH + H(+) [RHEA:48680]

Pathway: fatty acid biosynthesis (lipid metabolism) in Thermothelomyces thermophilus ATCC 42464.
